Path2Models BMID000000141621: Reactions with no subsystem (part 2 of 3)
Organism: Pyrobaculum arsenaticum (strain DSM 13514 / JCM 11321)
361 reactions and 261 genes.

- diphosphate(3-) + precursor Z ⇌ GTP in the intracellular. MNXR9544_i (EC 4.1.99.18), encoded by MetaCyc_GHGQ_49_MONOMER.
- H(+) + CoA + succinate(2-) + GTP ⇌ GDP(2-) + phosphate + succinyl-CoA in the intracellular. MNXR64188_i (EC 6.2.1.4), encoded by MetaCyc_GHGQ_1548_MONOMER.
- ADP + phosphate + succinyl-CoA ⇌ CoA + succinate(2-) + ATP in the intracellular. MNXR64187_i (EC 6.2.1.5), encoded by MetaCyc_GHGQ_1548_MONOMER or MetaCyc_GHGQ_1547_MONOMER.
- H(+) + NADPH + succinyl-CoA ⇌ CoA + 4-oxobutanoate + NADP(+) in the intracellular. MNXR63636_i (EC 1.2.1.76), encoded by MetaCyc_GHGQ_556_MONOMER.
- H(+) + NADPH + acetoacetyl-CoA ⇌ (R)-3-hydroxybutanoyl-CoA(4-) + NADP(+) in the intracellular. MNXR63284_i (EC 1.1.1.36), encoded by MetaCyc_GHGQ_844_MONOMER.
- H(+) + NADPH + 3-oxo-docosapentaenoyl-CoA ⇌ NADP(+) + 3-hydroxy-docosapentaenoyl-CoA in the intracellular. MNXR62989_i (EC 1.1.1.100), encoded by MetaCyc_GHGQ_844_MONOMER or MetaCyc_GHGQ_1094_MONOMER or MetaCyc_GHGQ_2242_MONOMER.
- a (1'-hydroxy-3',5'-dioxo-2'-(3''-oxobutanoyl)cyclohexyl)-3,5-dioxohexanethioate-[PKS-acp] + NADPH ⇌ a (1',5'-dihydroxy-3'-oxo-2'-(3''-oxobutanoyl)cyclohexyl)-3,5-dioxohexanethioate-[PKS-acp] + NADP(+) in the intracellular. MNXR24381_i (EC 1.3.1.-), encoded by MetaCyc_GHGQ_242_MONOMER or MetaCyc_GHGQ_457_MONOMER or MetaCyc_GHGQ_1005_MONOMER or MetaCyc_GHGQ_1014_MONOMER or MetaCyc_GHGQ_1830_MONOMER.
- H(+) + (S)-2-hydroxy-2-ethyl-3-oxobutanoate + NADPH ⇌ (2R,3R)-2,3-dihydroxy-3-methylpentanoate + NADP(+) in the intracellular. MNXR3146_i (EC 1.1.1.86), encoded by MetaCyc_GHGQ_1744_MONOMER.
- H(+) + mercury(0) + NADP(+) ⇌ Hg(2+) + NADPH in the intracellular. Hg:NADP+ oxidoreductase (EC 1.16.1.1), encoded by MetaCyc_GHGQ_1218_MONOMER.
- H(+) + NADPH + 2,5-diamino-4-hydroxy-6-(5-phosphonatoribosylamino)pyrimidine(3-) ⇌ NADP(+) + 2,5-diamino-6-(5-phospho-D-ribitylamino)pyrimidin-4(3H)-one in the intracellular. MNXR55299_i (EC 1.1.1.302), encoded by MetaCyc_GHGQ_1368_MONOMER.
- H(+) + H2O + 2,5-diamino-6-(5-phospho-D-ribitylamino)pyrimidin-4(3H)-one ⇌ 5-amino-6-(5-phospho-D-ribitylamino)uracil + NH4(+) in the intracellular. MNXR55300_i (EC 3.5.4.-), no gene assigned.
- H(+) + NH4(+) ⇌ NH4(+) in the intracellular. MNXR24226_i, no gene assigned.
- H(+) + pyridoxal 5'-phosphate + 4 H2O + phosphate ⇌ NH4(+) + D-glyceraldehyde 3-phosphate + D-ribose 5-phosphate in the intracellular. pyridoxal 5'-phosphate synthase (glutamine hydrolyzing) (EC 4.3.3.6), encoded by MetaCyc_GHGQ_229_MONOMER.
- H(+) + pyridoxal 5'-phosphate + 3 H2O + L-glutamate + phosphate ⇌ L-glutamine zwitterion + D-glyceraldehyde 3-phosphate + D-ribose 5-phosphate in the intracellular. pyridoxal 5'-phosphate synthase (glutamine hydrolyzing) (EC 4.3.3.6), encoded by MetaCyc_GHGQ_229_MONOMER.
- preQ0 at position 15 of an archaeal tRNA + H2O + L-glutamine zwitterion ⇌ archaeosine at position 15 of an archaeal tRNA + L-glutamate in the intracellular. MNXR37519_i (EC 2.6.1.-), no gene assigned.
- 2 H2O + 2 ATP + 2 L-glutamine zwitterion + cobyrinate ⇌ 3 H(+) + 2 ADP + 2 L-glutamate + 2 phosphate + cob(II)yrinic acid a,c diamide(4-) in the intracellular. MNXR63614_i (EC 6.3.5.11), encoded by MetaCyc_GHGQ_1233_MONOMER.
- L-glutamate + N-acetylglutaminylglutamine amide ⇌ L-glutamine zwitterion + N-acetylglutaminylglutamine in the intracellular. MNXR63001_i, encoded by MetaCyc_GHGQ_228_MONOMER.
- 2 H(+) + carbamoyl phosphate(2-) + 2 ADP + phosphate ⇌ NH4(+) + 2 ATP + bicarbonate in the intracellular. R07641 (EC 6.3.4.16, 6.3.5.5), encoded by MetaCyc_GHGQ_144_MONOMER or MetaCyc_GHGQ_145_MONOMER.
- H(+) + NADH(2-) + bicarbonate + propanoyl-CoA ⇌ CoA + H2O + NAD(+) + (S)-methylmalonate semialdehyde in the intracellular. MNXR62331_i (EC 1.2.1.27), no gene assigned.
- (R)-methylmalonate-semialdehyde ⇌ (S)-methylmalonate semialdehyde in the intracellular. RXN-14056, no gene assigned.
- H(+) + NADH(2-) + an [eIF5A-precursor]-N-(4-aminobutylidene)-lysine ⇌ an [eIF5A-precursor]-deoxyhypusine + NAD(+) in the intracellular. [eIF5A-precursor]-deoxyhypusine:NAD+ oxidoreductase (EC 2.5.1.46), encoded by MetaCyc_GHGQ_1999_MONOMER.
- H(+) + an [eIF5A-precursor]-deoxyhypusine + propane-1,3-diamine ⇌ spermidine(3+) + an [eIF5A-precursor]-lysine in the intracellular. MNXR19533_i (EC 2.5.1.46), encoded by MetaCyc_GHGQ_1999_MONOMER.
- an [eIF5A-precursor]-lysine + a [protein]-N-(4-aminobutylidene)-lysine ⇌ a [protein]-L-lysine + an [eIF5A-precursor]-N-(4-aminobutylidene)-lysine in the intracellular. MNXR62977_i, encoded by MetaCyc_GHGQ_1999_MONOMER.
- H(+) + propane-1,3-diamine + a [protein]-N-(4-aminobutylidene)-lysine ⇌ N-[(E)-4-ammoniobutylidene]propane-1,3-diaminium + a [protein]-L-lysine in the intracellular. MNXR62976_i, encoded by MetaCyc_GHGQ_1999_MONOMER.
- H(+) + NADH(2-) + N-[(E)-4-ammoniobutylidene]propane-1,3-diaminium ⇌ spermidine(3+) + NAD(+) in the intracellular. spermidine:NAD+ oxidoreductase (EC 2.5.1.46), encoded by MetaCyc_GHGQ_1999_MONOMER.
- NADH(2-) + CO(2) + D-ribulose 5-phosphate(2-) ⇌ 6-phosphonatooxy-D-gluconate + NAD(+) in the intracellular. MNXR22552_i (EC 1.1.1.-), no gene assigned.
- H2O + octanal + NAD(+) ⇌ 2 H(+) + NADH(2-) + octanoate in the intracellular. MNXR20704_i (EC 1.2.1.3), encoded by MetaCyc_GHGQ_556_MONOMER.
- 2 H(+) + AMP + NMNH ⇌ NADH(2-) + H2O in the intracellular. MNXR9877_i (EC 3.6.1.18, 3.6.1.22, 3.6.1.9), encoded by MetaCyc_GHGQ_346_MONOMER or MetaCyc_GHGQ_1418_MONOMER.
- H(+) + NADH(2-) + 3,22-dioxochol-4-en-24-oyl-CoA ⇌ NAD(+) + 22-hydroxy-3-oxochol-4-en-24-oyl-CoA in the intracellular. MNXR22324_i (EC 1.1.1.35), encoded by MetaCyc_GHGQ_456_MONOMER.
- H(+) + NADH(2-) + acetoacetyl-CoA ⇌ (S)-3-hydroxybutanoyl-CoA(4-) + NAD(+) in the intracellular. MNXR62429_i (EC 1.1.1.35), encoded by MetaCyc_GHGQ_456_MONOMER.
- H(+) + NADH(2-) + 4-hydroxybenzoyl-acetyl-CoA ⇌ 3-(4-hydroxyphenyl)-3-hydroxy-propionyl-CoA + NAD(+) in the intracellular. MNXR21331_i (EC 1.1.1.35), encoded by MetaCyc_GHGQ_456_MONOMER.
- H2O + 4-coumaroyl-CoA ⇌ 3-(4-hydroxyphenyl)-3-hydroxy-propionyl-CoA in the intracellular. MNXR21330_i (EC 4.2.1.17), encoded by MetaCyc_GHGQ_1868_MONOMER.
- H(+) + NADH(2-) + 3-oxohexanoyl-CoA ⇌ (S)-3-hydroxyhexanoyl-CoA + NAD(+) in the intracellular. MNXR62629_i (EC 1.1.1.35), encoded by MetaCyc_GHGQ_456_MONOMER.
- H(+) + NADH(2-) + 3-oxodecanoyl-CoA ⇌ (S)-3-hydroxydecanoyl-CoA + NAD(+) in the intracellular. MNXR62610_i (EC 1.1.1.35), encoded by MetaCyc_GHGQ_456_MONOMER.
- H(+) + NADH(2-) + 3-[(3aS,4S,5R,7aS)-5-hydroxy-7a-methyl-1-oxo-octahydro-1H-inden-4-yl]-3-oxopropanoyl-CoA ⇌ NAD(+) + 3-[(3aS,4S,5R,7aS)-5-hydroxy-7a-methyl-1-oxo-octahydro-1H-inden-4-yl]-3-hydroxypropanoyl-CoA in the intracellular. MNXR22345_i (EC 1.1.1.35), encoded by MetaCyc_GHGQ_456_MONOMER.
- H(+) + NADH(2-) + 3,24-dioxocholest-4-en-26-oyl-CoA ⇌ NAD(+) + 24-hydroxy-3-oxocholest-4-en-26-oyl-CoA in the intracellular. MNXR22320_i (EC 1.1.1.35), encoded by MetaCyc_GHGQ_456_MONOMER.
- H(+) + NADH(2-) + 3-oxo-fatty acyl-CoA(4-) ⇌ a (3S)-3-hydroxyacyl-CoA + NAD(+) in the intracellular. MNXR61444_i (EC 1.1.1.211, 1.1.1.35), encoded by MetaCyc_GHGQ_456_MONOMER.
- H2O + a trans-2-enoyl-CoA ⇌ a (3S)-3-hydroxyacyl-CoA in the intracellular. MNXR20333_i (EC 4.2.1.17, 4.2.1.74), encoded by MetaCyc_GHGQ_1868_MONOMER.
- phytenal: C20H38O + NAD(+) + H2O ⇌ phytenate: C20H37O2 + NADH(2-) + 2 H(+) in the intracellular. RXN66-479, no gene assigned.
- H(+) + NADH(2-) + a [glycine-cleavage complex H protein] N6-lipoyl-L-lysine ⇌ a [glycine-cleavage complex H protein] N6-dihydrolipoyl-L-lysine + NAD(+) in the intracellular. MNXR23378_i (EC 1.8.1.4), no gene assigned.
- a [glycine-cleavage complex H protein] N6-aminomethyldihydrolipoyl-L-lysine + (6S)-5,6,7,8-tetrahydrofolate ⇌ a [glycine-cleavage complex H protein] N6-dihydrolipoyl-L-lysine + NH4(+) + (6R)-5,10-methylenetetrahydrofolate in the intracellular. MNXR20390_i (EC 2.1.2.10), no gene assigned.
- ADP + phosphate + diphthamide in eEF-2 ⇌ diphthine in eEF-2 + NH4(+) + ATP in the intracellular. MNXR37090_i (EC 6.3.1.14), no gene assigned.
- H(+) + NADH(2-) + a [pyruvate dehydrogenase E2 protein] N6-lipoyl-L-lysine ⇌ a [pyruvate dehydrogenase E2 protein] N6-dihydrolipoyl-L-lysine + NAD(+) in the intracellular. MNXR24110_i (EC 1.8.1.4), no gene assigned.
- CoA + a [pyruvate dehydrogenase E2 protein] N6-S-acetyldihydrolipoyl-L-lysine ⇌ a [pyruvate dehydrogenase E2 protein] N6-dihydrolipoyl-L-lysine + acetyl-CoA(4-) in the intracellular. MNXR24111_i (EC 2.3.1.12), no gene assigned.
- CoA + acetoacetyl-CoA ⇌ 2 acetyl-CoA(4-) in the intracellular. MNXR61851_i (EC 2.3.1.9), encoded by MetaCyc_GHGQ_311_MONOMER or MetaCyc_GHGQ_460_MONOMER or MetaCyc_GHGQ_1084_MONOMER.
- CoA + 2-methylacetoacetyl-CoA(4-) ⇌ acetyl-CoA(4-) + propanoyl-CoA in the intracellular. MNXR62028_i (EC 2.3.1.9), encoded by MetaCyc_GHGQ_311_MONOMER or MetaCyc_GHGQ_460_MONOMER or MetaCyc_GHGQ_1084_MONOMER.
- H2O + propanoyl-CoA ⇌ H(+) + CoA + propionate in the intracellular. MNXR63420_i (EC 3.1.2.18), no gene assigned.
- CoA + β-ketovaleryl-CoA ⇌ acetyl-CoA(4-) + propanoyl-CoA in the intracellular. MNXR62625_i (EC 2.3.1.9), encoded by MetaCyc_GHGQ_311_MONOMER or MetaCyc_GHGQ_460_MONOMER or MetaCyc_GHGQ_1084_MONOMER.
- H(+) + NADPH + acryloyl-CoA(4-) ⇌ NADP(+) + propanoyl-CoA in the intracellular. MNXR63690_i (EC 1.3.1.84), encoded by MetaCyc_GHGQ_2149_MONOMER.
- H(+) + ADP + phosphate + (S)-methylmalonyl-CoA ⇌ ATP + bicarbonate + propanoyl-CoA in the intracellular. MNXR62080_i (EC 6.4.1.3), no gene assigned.
- H(+) + ADP + phosphate + malonyl-CoA ⇌ acetyl-CoA(4-) + ATP + bicarbonate in the intracellular. MNXR61852_i (EC 6.4.1.2), no gene assigned.
- CoA + a [methyl-Co(III) corrinoid Fe-S protein] + carbon monoxide ⇌ acetyl-CoA(4-) + a [Co(I) corrinoid Fe-S protein] in the intracellular. MNXR61853_i (EC 2.3.1.169), no gene assigned.
- 5-methyltetrahydrofolate(2-) + a [Co(I) corrinoid Fe-S protein] ⇌ (6S)-5,6,7,8-tetrahydrofolate + a [methyl-Co(III) corrinoid Fe-S protein] in the intracellular. MNXR20546_i (EC 2.1.1.258), no gene assigned.
- H(+) + H(+) + apo-4'-lycopenoate + NADPH ⇌ apo-4'-lycopenal + H2O + NADP(+) in the intracellular. MNXR62516_i (EC 1.2.1.-), encoded by MetaCyc_GHGQ_556_MONOMER.
- glycolaldehyde + H(+) + NADPH ⇌ ethylene glycol + NADP(+) in the intracellular. RXN-14023, encoded by MetaCyc_GHGQ_556_MONOMER.
- H(+) + dioxygen + NADPH + methane ⇌ methanol + H2O + NADP(+) in the intracellular. methane,NADPH:oxygen oxidoreductase (hydroxylating) (EC 1.14.13.25, 1.14.18.3), encoded by MetaCyc_GHGQ_544_MONOMER or MetaCyc_GHGQ_550_MONOMER.
- H(+) + NADPH + malonyl-CoA ⇌ CoA + 3-oxopropanoate + NADP(+) in the intracellular. MNXR63651_i (EC 1.2.1.75), encoded by MetaCyc_GHGQ_968_MONOMER.
- H(+) + a 3-oxo-glutaryl-[acp] methyl ester + NADPH ⇌ a 3R-hydroxyglutaryl-[acp] methyl ester + NADP(+) in the intracellular. MNXR21506_i (EC 1.1.1.100), encoded by MetaCyc_GHGQ_844_MONOMER or MetaCyc_GHGQ_1094_MONOMER or MetaCyc_GHGQ_2242_MONOMER.
- H(+) + NADPH + a 3-oxoacyl-[acp] ⇌ NADP(+) + a (3R)-3-hydroxyacyl-[acyl-carrier protein] in the intracellular. MNXR19616_i (EC 1.1.1.100), encoded by MetaCyc_GHGQ_844_MONOMER or MetaCyc_GHGQ_1094_MONOMER or MetaCyc_GHGQ_2242_MONOMER.
- H(+) + a 3-oxo-petroslinoyl-[acp] + NADPH ⇌ a (R)-3-hydroxypetroselinoyl-[acp] + NADP(+) in the intracellular. MNXR23888_i (EC 1.1.1.100), no gene assigned.
- H(+) + a cis-delta13-3-oxo-C32:1-[acp] + NADPH ⇌ a cis-delta13-3-hydroxyC32:1-[acp] + NADP(+) in the intracellular. MNXR64039_i (EC 1.1.1.100), no gene assigned.
- H(+) + a cis-delta15-3-oxo-C34:1-[acp] + NADPH ⇌ a cis-delta15-3-hydroxyC34:1-[acp] + NADP(+) in the intracellular. MNXR64051_i (EC 1.1.1.100), no gene assigned.
- H(+) + a cis,cis-delta19,37-3-oxo-C56:2-[acp] + NADPH ⇌ a cis,cis-delta19,37-3-hydroxy-C56:2-[acp] + NADP(+) in the intracellular. MNXR64059_i (EC 1.1.1.100), encoded by MetaCyc_GHGQ_844_MONOMER or MetaCyc_GHGQ_1094_MONOMER or MetaCyc_GHGQ_2242_MONOMER.
- H(+) + a cis,cis-delta15,27-3-oxo-C46:2-[acp] + NADPH ⇌ a cis,cis-delta15,27-3-hydroxyC46:2-[acp] + NADP(+) in the intracellular. MNXR64065_i (EC 1.1.1.100), encoded by MetaCyc_GHGQ_844_MONOMER or MetaCyc_GHGQ_1094_MONOMER or MetaCyc_GHGQ_2242_MONOMER.
- H(+) + a cis,cis-delta9,27-3-oxo-C46:2-[acp] + NADPH ⇌ a cis,cis-delta9,27-3-hydroxyC46:2-[acp] + NADP(+) in the intracellular. MNXR64073_i (EC 1.1.1.100), encoded by MetaCyc_GHGQ_844_MONOMER or MetaCyc_GHGQ_1094_MONOMER or MetaCyc_GHGQ_2242_MONOMER.
- H(+) + a cis-delta7-3-oxo-C26:1-[acp] + NADPH ⇌ a cis-delta7-3-hydroxyC26:1-[acp] + NADP(+) in the intracellular. MNXR64052_i (EC 1.1.1.100), no gene assigned.
- H(+) + NADPH + a 3-oxo-myristoyl-[acp] ⇌ NADP(+) + an (3R)-3-hydroxymyristoyl-[acp] in the intracellular. MNXR23878_i (EC 1.1.1.100), no gene assigned.
- H(+) + a 3-oxo-cis-Δ5-dodecenoyl-[acp] + NADPH ⇌ a 3R-hydroxy cis Δ5-dodecenoyl-[acp] + NADP(+) in the intracellular. MNXR24130_i (EC 1.1.1.100), encoded by MetaCyc_GHGQ_844_MONOMER or MetaCyc_GHGQ_1094_MONOMER or MetaCyc_GHGQ_2242_MONOMER.
- H(+) + a cis,cis-delta13,31-3-oxo-C50:2-[acp] + NADPH ⇌ a cis,cis-delta13,31-3-hydroxy C50:2-[acp] + NADP(+) in the intracellular. MNXR64011_i (EC 1.1.1.100), encoded by MetaCyc_GHGQ_844_MONOMER or MetaCyc_GHGQ_1094_MONOMER or MetaCyc_GHGQ_2242_MONOMER.
- NADPH + a 3-oxo-behenoyl-[acp] ⇌ NADP(+) + a (R)-3-hydroxybehenoyl-[acp] in the intracellular. MNXR24442_i (EC 1.1.1.100), encoded by MetaCyc_GHGQ_844_MONOMER or MetaCyc_GHGQ_1094_MONOMER or MetaCyc_GHGQ_2242_MONOMER.
- H(+) + NADPH + a 3-oxo-octanoyl-[acp] ⇌ a (R)-3-hydroxyoctanoyl-[acp] + NADP(+) in the intracellular. MNXR23868_i (EC 1.1.1.100), no gene assigned.
- H(+) + a cis,cis-delta9,21-3-oxo-C40:2-[acp] + NADPH ⇌ a cis,cis-delta9,21-3-hydroxyC40:2-[acp] + NADP(+) in the intracellular. MNXR64037_i (EC 1.1.1.100), encoded by MetaCyc_GHGQ_844_MONOMER or MetaCyc_GHGQ_1094_MONOMER or MetaCyc_GHGQ_2242_MONOMER.
- H(+) + NADPH + a 3-oxo-decanoyl-[acp] ⇌ NADP(+) + an (R)-3-hydroxydecanoyl-[acp] in the intracellular. MNXR23871_i (EC 1.1.1.100), no gene assigned.
- H(+) + a cis,cis-delta17,35-3-oxo-C54:2-[acp] + NADPH ⇌ a cis,cis-delta17,35-3-hydroxyC54:2-[acp] + NADP(+) in the intracellular. MNXR64025_i (EC 1.1.1.100), encoded by MetaCyc_GHGQ_844_MONOMER or MetaCyc_GHGQ_1094_MONOMER or MetaCyc_GHGQ_2242_MONOMER.
- H(+) + a cis,cis-delta5,17-3-oxo-C36:2-[acp] + NADPH ⇌ a cis,cis-delta5,17-3-hydroxyC36:2[acp] + NADP(+) in the intracellular. MNXR64058_i (EC 1.1.1.100), encoded by MetaCyc_GHGQ_844_MONOMER or MetaCyc_GHGQ_1094_MONOMER or MetaCyc_GHGQ_2242_MONOMER.
- H(+) + NADPH + a 3-oxo-dodecanoyl-[acp] ⇌ a (R)-3-hydroxydodecanoyl-[acp] + NADP(+) in the intracellular. MNXR23874_i (EC 1.1.1.100), no gene assigned.
- H(+) + a cis,cis-delta11,23-3-oxo-C42:2-[acp] + NADPH ⇌ a cis,cis-delta11,23-3-hydroxyC42:2-[acp] + NADP(+) in the intracellular. MNXR64075_i (EC 1.1.1.100), encoded by MetaCyc_GHGQ_844_MONOMER or MetaCyc_GHGQ_1094_MONOMER or MetaCyc_GHGQ_2242_MONOMER.
- H(+) + NADPH + an acetoacetyl-[acp] ⇌ NADP(+) + a (R)-3-hydroxybutanoyl-[acp] in the intracellular. MNXR23861_i (EC 1.1.1.100), encoded by MetaCyc_GHGQ_844_MONOMER or MetaCyc_GHGQ_1094_MONOMER or MetaCyc_GHGQ_2242_MONOMER.
- H(+) + NADPH + 3-oxo-eicosatrienoyl-CoA ⇌ NADP(+) + 3-hydroxy-eicosatrienoyl-CoA in the intracellular. MNXR62733_i (EC 1.1.1.100), encoded by MetaCyc_GHGQ_844_MONOMER or MetaCyc_GHGQ_1094_MONOMER or MetaCyc_GHGQ_2242_MONOMER.
- H(+) + a cis-delta17-3-oxo-C36:1-[acp] + NADPH ⇌ a cis-delta17-3-hydroxyC36:1-[acp] + NADP(+) in the intracellular. MNXR64086_i (EC 1.1.1.100), no gene assigned.
- H(+) + NADPH + a 3-oxo-hexanoyl-[acp] ⇌ an (R)-3-hydroxyhexanoyl-[acp] + NADP(+) in the intracellular. MNXR23864_i (EC 1.1.1.100), no gene assigned.
- H(+) + a 3-oxo-cis-Δ9-hexadecenoyl-[acp] + NADPH ⇌ a 3R-hydroxy cis Δ9-hexadecenoyl-[acp] + NADP(+) in the intracellular. MNXR20969_i (EC 1.1.1.100), no gene assigned.
- H(+) + NADPH + a 3-oxo-docosapentaenoyl [acp] ⇌ NADP(+) + 3R-hydroxy-docosapentaenoyl [acp] in the intracellular. MNXR62742_i (EC 1.1.1.100), no gene assigned.
- H(+) + a cis,cis-delta7,25-3-oxo-C44:2-[acp] + NADPH ⇌ a cis,cis-delta7,25-3-hydroxyC44:2-[acp] + NADP(+) in the intracellular. MNXR64056_i (EC 1.1.1.100), encoded by MetaCyc_GHGQ_844_MONOMER or MetaCyc_GHGQ_1094_MONOMER or MetaCyc_GHGQ_2242_MONOMER.
- H(+) + a cis-delta5-3-oxo-C24:1-[acp] + NADPH ⇌ a cis-delta5-3-hydroxyC24:1-[acp] + NADP(+) in the intracellular. MNXR64080_i (EC 1.1.1.100), no gene assigned.
- H(+) + a 3-oxo-stearoyl-[acp] + NADPH ⇌ a (R)-3-hydroxystearoyl-[acp] + NADP(+) in the intracellular. MNXR23932_i (EC 1.1.1.100), no gene assigned.
- H(+) + a cis,cis-delta15,33-3-oxo-C52:2-[acp] + NADPH ⇌ a cis,cis-delta15,33-3-hydroxy C52:2-[acp] + NADP(+) in the intracellular. MNXR64017_i (EC 1.1.1.100), encoded by MetaCyc_GHGQ_844_MONOMER or MetaCyc_GHGQ_1094_MONOMER or MetaCyc_GHGQ_2242_MONOMER.
- H(+) + a cis,cis-delta5,23-3-oxo-C42:2-[acp] + NADPH ⇌ a cis,cis-delta5,23-3-hydroxyC42:2-[acp] + NADP(+) in the intracellular. MNXR64024_i (EC 1.1.1.100), encoded by MetaCyc_GHGQ_844_MONOMER or MetaCyc_GHGQ_1094_MONOMER or MetaCyc_GHGQ_2242_MONOMER.
- H(+) + a cis,cis-delta19,31-3-oxo-C50:2-[acp] + NADPH ⇌ a cis,cis-delta19,31-3-hydroxyC50:2-[acp] + NADP(+) in the intracellular. MNXR64091_i (EC 1.1.1.100), encoded by MetaCyc_GHGQ_844_MONOMER or MetaCyc_GHGQ_1094_MONOMER or MetaCyc_GHGQ_2242_MONOMER.
- H(+) + a 3-oxo-pimelyl-[acp] methyl ester + NADPH ⇌ a 3R-hydroxypimelyl-[acp] methyl ester + NADP(+) in the intracellular. MNXR21510_i (EC 1.1.1.100), no gene assigned.
- H(+) + a cis,cis-delta7,19-3-oxo-C38:2-[acp] + NADPH ⇌ a cis,cis-delta7,19-3-hydroxyC38:2-[acp] + NADP(+) in the intracellular. MNXR64040_i (EC 1.1.1.100), encoded by MetaCyc_GHGQ_844_MONOMER or MetaCyc_GHGQ_1094_MONOMER or MetaCyc_GHGQ_2242_MONOMER.
- H(+) + a cis,cis-delta21,39-3-oxo-C58:2-[acp] + NADPH ⇌ a cis,cis-delta21,39-3-hydroxyC58:2-[acp] + NADP(+) in the intracellular. MNXR64074_i (EC 1.1.1.100), encoded by MetaCyc_GHGQ_844_MONOMER or MetaCyc_GHGQ_1094_MONOMER or MetaCyc_GHGQ_2242_MONOMER.
- H(+) + a cis,cis-delta11,29-3-oxo-C48:2-[acp] + NADPH ⇌ a cis,cis-delta11,29-3-hydroxy C48:2-[acp] + NADP(+) in the intracellular. MNXR64085_i (EC 1.1.1.100), encoded by MetaCyc_GHGQ_844_MONOMER or MetaCyc_GHGQ_1094_MONOMER or MetaCyc_GHGQ_2242_MONOMER.
- H(+) + a 3-oxo-cis-Δ7-tetradecenoyl-[acp] + NADPH ⇌ a 3R-hydroxy cis Δ7-tetradecenoyl-[acp] + NADP(+) in the intracellular. MNXR20965_i (EC 1.1.1.100), encoded by MetaCyc_GHGQ_844_MONOMER or MetaCyc_GHGQ_1094_MONOMER or MetaCyc_GHGQ_2242_MONOMER.
- H(+) + a 3-oxo-cis-vaccenoyl-[acp] + NADPH ⇌ a (R)-3-hydroxy-cis-vaccenoyl-[acp] + NADP(+) in the intracellular. MNXR23892_i (EC 1.1.1.100), no gene assigned.
- H(+) + a cis,cis-delta13,25-3-oxo-C44:2-[acp] + NADPH ⇌ a cis,cis-delta13,25-3-hydroxyC44:2-[acp] + NADP(+) in the intracellular. MNXR64031_i (EC 1.1.1.100), encoded by MetaCyc_GHGQ_844_MONOMER or MetaCyc_GHGQ_1094_MONOMER or MetaCyc_GHGQ_2242_MONOMER.
- H(+) + a cis-delta19-3-oxo-C38:1-[acp] + NADPH ⇌ a cis-delta19-3-hydroxyC38:1-[acp] + NADP(+) in the intracellular. MNXR64012_i (EC 1.1.1.100), no gene assigned.
- H(+) + a cis-delta21-3-oxo-C40:1-[acp] + NADPH ⇌ a cis-delta21-3-hydroxyC40:1-[acp] + NADP(+) in the intracellular. MNXR64043_i (EC 1.1.1.100), no gene assigned.
- H(+) + NADPH + a 3-oxo-palmitoyl-[acp] ⇌ an (R)-3-hydroxypalmitoyl-[acp] + NADP(+) in the intracellular. MNXR23882_i (EC 1.1.1.100), no gene assigned.
- H(+) + a cis-delta11-3-oxo-C30:1-[acp] + NADPH ⇌ a cis-delta11-3-hydroxyC30:1-[acp] + NADP(+) in the intracellular. MNXR64021_i (EC 1.1.1.100), no gene assigned.
- H(+) + a cis-delta9-3-oxo-C28:1-[acp] + NADPH ⇌ a cis-delta9-3-hydroxyC28:1-[acp] + NADP(+) in the intracellular. MNXR64035_i (EC 1.1.1.100), no gene assigned.
- H(+) + a cis,cis-delta17,29-3-oxo-C48:2-[acp] + NADPH ⇌ a cis,cis-delta17,29-3-hydroxyC48:2-[acp] + NADP(+) in the intracellular. MNXR64079_i (EC 1.1.1.100), encoded by MetaCyc_GHGQ_844_MONOMER or MetaCyc_GHGQ_1094_MONOMER or MetaCyc_GHGQ_2242_MONOMER.
- D-threo-isocitrate(3-) + NADP(+) ⇌ CO(2) + 2-oxoglutarate + NADPH in the intracellular. MNXR3069_i (EC 1.1.1.42), encoded by MetaCyc_GHGQ_1867_MONOMER.
- CO(2) + 2 reduced ferredoxin + succinyl-CoA ⇌ CoA + 2 oxidized ferredoxin + 2-oxoglutarate in the intracellular. MNXR61480_i (EC 1.2.7.3), encoded by MetaCyc_GHGQ_139_MONOMER.
- H(+) + CO(2) + reduced ferredoxin ⇌ oxidized ferredoxin + H2O + carbon monoxide in the intracellular. MNXR57132_i (EC 1.2.7.4), encoded by MetaCyc_GHGQ_481_MONOMER.
- H2O + carbon monoxide + an oxidized electron acceptor ⇌ CO(2) + AH2 in the intracellular. MNXR58298_i (EC 1.2.99.2), encoded by MetaCyc_GHGQ_481_MONOMER.
- 2 H(+) + AMP + HSO(3)(-) + an oxidized electron acceptor ⇌ AH2 + adenosine 5'-phosphosulfate in the intracellular. AMP,sulfite:acceptor oxidoreductase (adenosine-5'-phosphosulfate-forming) (EC 1.8.99.2), encoded by MetaCyc_GHGQ_1247_MONOMER or MetaCyc_GHGQ_1248_MONOMER.
- AH2 + benzoylsuccinyl-CoA ⇌ 2-carboxymethyl-3-hydroxyphenylpropionyl-CoA + an oxidized electron acceptor in the intracellular. MNXR63676_i, encoded by MetaCyc_GHGQ_456_MONOMER.
- H(+) + a 2(R)-hydroperoxy fatty acid ⇌ CO(2) + H2O + fatty aldehyde in the intracellular. MNXR63219_i, no gene assigned.
- H(+) + (3E)-5-oxopent-3-ene-1,2,5-tricarboxylate ⇌ CO(2) + 2-oxohept-3-enedioate in the intracellular. MNXR7076_i (EC 4.1.1.68), encoded by MetaCyc_GHGQ_537_MONOMER or MetaCyc_GHGQ_1406_MONOMER.
- glycine + a [glycine-cleavage complex H protein] N6-lipoyl-L-lysine ⇌ a [glycine-cleavage complex H protein] N6-aminomethyldihydrolipoyl-L-lysine + CO(2) in the intracellular. MNXR20389_i (EC 1.4.4.2), no gene assigned.
- (S)-3-methyl-2-oxovalerate + an [apo BCAA dehydrogenase E2 protein] N6-lipoyl-L-lysine ⇌ [lipoamide acyltransferase] N6-S-[2-methylbutanoyl]dihydrolipoyl-L-lysine + CO(2) in the intracellular. MNXR20554_i (EC 1.2.4.4), encoded by MetaCyc_GHGQ_1200_MONOMER.
- 2-methylbutanoyl-CoA + an [apo BCAA dehydrogenase E2 protein] N6-dihydrolipoyl-L-lysine ⇌ [lipoamide acyltransferase] N6-S-[2-methylbutanoyl]dihydrolipoyl-L-lysine + CoA in the intracellular. MNXR37192_i (EC 2.3.1.168), no gene assigned.
- H(+) + pyruvate + a [pyruvate dehydrogenase E2 protein] N6-lipoyl-L-lysine ⇌ CO(2) + a [pyruvate dehydrogenase E2 protein] N6-S-acetyldihydrolipoyl-L-lysine in the intracellular. MNXR24112_i (EC 1.2.4.1), encoded by MetaCyc_GHGQ_1202_MONOMER.
- Thiamine diphosphate + a [pyruvate dehydrogenase E2 protein] N6-S-acetyldihydrolipoyl-L-lysine ⇌ a [pyruvate dehydrogenase E2 protein] N6-lipoyl-L-lysine + 2-Hydroxyethyl-ThPP in the intracellular. MNXR62612_i, encoded by MetaCyc_GHGQ_1202_MONOMER.
- pyruvate + 2-Hydroxyethyl-ThPP ⇌ H(+) + 2-acetyllactate + Thiamine diphosphate in the intracellular. 2-Acetolactate pyruvate-lyase (carboxylating) (EC 2.2.1.6), encoded by PARS_RS08700 or ilvB or PARS_RS11490.
- 2 H(+) + 2 ferrocytochrome b-561 + CO(2) ⇌ 2 ferricytochrome b-561 + H2O + carbon monoxide in the intracellular. MNXR61462_i (EC 1.2.2.4), encoded by MetaCyc_GHGQ_481_MONOMER.
- CoA + (S)-3-methyl-2-oxovalerate + NAD(+) ⇌ NADH(2-) + CO(2) + 2-methylbutanoyl-CoA in the intracellular. (S)-3-methyl-2-oxopentanoate:NAD+ 2-oxidoreductase (CoA-methylbutanoylating) (EC 1.2.1.-, 1.2.1.25), encoded by MetaCyc_GHGQ_1201_MONOMER.
- H(+) + NADH(2-) + an [apo BCAA dehydrogenase E2 protein] N6-lipoyl-L-lysine ⇌ an [apo BCAA dehydrogenase E2 protein] N6-dihydrolipoyl-L-lysine + NAD(+) in the intracellular. MNXR22918_i (EC 1.8.1.4), no gene assigned.
- (R)-methylmalonyl-CoA ⇌ succinyl-CoA in the intracellular. MNXR62033_i (EC 5.4.99.2), no gene assigned.
- H(+) + CoA + itaconate(2-) + GTP ⇌ itaconyl-CoA(5-) + GDP(2-) + phosphate in the intracellular. Itaconate:CoA ligase (GDP-forming) (EC 6.2.1.4), encoded by MetaCyc_GHGQ_1548_MONOMER.
- H(+) + a dolichyl phosphate + GDP-alpha-D-mannose ⇌ GDP(2-) + a dolichyl β-D-mannosyl phosphate in the intracellular. MNXR61591_i (EC 2.4.1.83), encoded by MetaCyc_GHGQ_660_MONOMER.
- H2O + glycerol 1-phosphodiester ⇌ H(+) + sn-glycerol 3-phosphate(2-) + a primary alcohol in the intracellular. Glycerophosphodiester glycerophosphohydrolase (EC 3.1.4.46), encoded by MetaCyc_GHGQ_571_MONOMER.
- a primary alcohol + an oxidized azurin ⇌ aldehyde + a reduced azurin in the intracellular. alcohol:azurin oxidoreductase (EC 1.1.9.1), encoded by MetaCyc_GHGQ_397_MONOMER or MetaCyc_GHGQ_536_MONOMER or MetaCyc_GHGQ_549_MONOMER or MetaCyc_GHGQ_1563_MONOMER or MetaCyc_GHGQ_2149_MONOMER.